Organism: Hermanssonia centrifuga. Proteins placed by automatic annotation (unreviewed entries).

Sub-pathway: 4-methyl-5-(2-phosphoethyl)-thiazole from 5-(2-hydroxyethyl)-4-methylthiazole
Step 1 of 1: hydroxyethylthiazole kinase (EC 2.7.1.50). Genes: PHLCEN_2v325 (A0A2R6S6E4), EW026_g1703 (A0A4S4KR46)
  5-(2-hydroxyethyl)-4-methylthiazole + ATP = 4-methyl-5-(2-phosphooxyethyl)-thiazole + ADP + H(+) [RHEA:24212]

Pathway: thiamine diphosphate biosynthesis (cofactor biosynthesis) in Hermanssonia centrifuga.
